Isoleucine, leucine, valine biosynthesis in Crocosphaera subtropica ATCC 51142

Genome GCF_000017845.1 (Cyanobacteriota); 9 of 11 orthologous groups present.

- IlvB, Acetolactate synthase large subunit (COG0028; EC 2.2.1.6): CCE_RS19930 (WP_009543700.1, 550 aa), CCE_RS21080 (WP_009543467.1, 619 aa)
  2 pyruvate + H(+) = (2S)-2-acetolactate + CO2
- IlvH, Acetolactate synthase small subunit (COG0440; EC 2.2.1.6): CCE_RS03015 (WP_009547809.1, 173 aa)
  2 pyruvate + H(+) = (2S)-2-acetolactate + CO2
- IlvC, Ketol-acid reductoisomerase (COG0059; EC 1.1.1.86): CCE_RS10055 (WP_009546873.1, 331 aa)
  (1) (2R)-2,3-dihydroxy-3-methylbutanoate + NADP(+) = (2S)-2-acetolactate + NADPH + H(+). (2) (2R,3R)-2,3-dihydroxy-3-methylpentanoate + NADP(+) = (S)-2-ethyl-2-hydroxy-3-oxobutanoate + NADPH + H(+)
- IlvD, Dihydroxyacid dehydratase (COG0129; EC 4.2.1.9): CCE_RS20700 (WP_009543544.1, 561 aa)
  (2R)-2,3-dihydroxy-3-methylbutanoate = 3-methyl-2-oxobutanoate + H2O
- LeuA, Isopropylmalate synthase (COG0119; EC 2.3.3.13): CCE_RS01185 (WP_009546743.1, 543 aa), CCE_RS02635 (WP_009546630.1, 377 aa), CCE_RS18945 (WP_009543901.1, 537 aa)
  3-methyl-2-oxobutanoate + acetyl-CoA + H2O = (2S)-2-isopropylmalate + CoA + H(+)
- LeuC, 3-isopropylmalate dehydratase large subunit (COG0065; EC 4.2.1.33): CCE_RS16550 (WP_009545329.1, 467 aa)
  (2R,3S)-3-isopropylmalate = (2S)-2-isopropylmalate
- LeuD, 3-isopropylmalate dehydratase small subunit (COG0066; EC 4.2.1.33): CCE_RS21575 (WP_009543365.1, 196 aa)
  (2R,3S)-3-isopropylmalate = (2S)-2-isopropylmalate
- IlvE, Branched-chain amino acid aminotransferase (COG0115; EC 2.6.1.42): CCE_RS07635 (WP_009544417.1, 304 aa), CCE_RS17735 (WP_009545092.1, 278 aa)
  L-leucine + 2-oxoglutarate = 4-methyl-2-oxopentanoate + L-glutamate
- AspB, Alanine aminotransferase (COG0436; EC 2.6.1.2): CCE_RS04895 (WP_009547075.1, 395 aa), CCE_RS05320 (WP_009543954.1, 387 aa), CCE_RS12335 (WP_009544705.1, 411 aa), CCE_RS12755 (WP_009544618.1, 390 aa), CCE_RS17620 (WP_024750127.1, 394 aa)
  L-alanine + 2-oxoglutarate = pyruvate + L-glutamate
Not found in this genome: IlvA (COG1171), TyrB (COG1448)
